Pathway: Longevity regulating pathway - multiple species - Dalotia coriaria (greenhouse rove beetle)
KEGG pathway dcor04213
Organism: Dalotia coriaria (greenhouse rove beetle) (Eukaryotes > Animals > Insects > Coleoptera)
Derived from the reference map by orthology, which does not show that the pathway is active here.
Only part of this genome's gene assignments is listed here.
Class: Organismal Systems > Aging

[Interactions and regulation (reference wiring, genes placed by orthology)]
- 3',5'-Cyclic AMP activates Pka-C1.
- AMPKalpha inhibits Tor.
- Tor activates 135798392 [RPS6KB] by phosphorylation.

[Genes]
- Hsc70-4 (135790473): (RefSeq) heat shock 70 kDa protein cognate 4 [K03283]
- 135798705: heat shock protein 70 A1-like [K03283]
- 135801398: heat shock protein 70 A1-like [K03283]
- 135801955: heat shock protein 70 A1-like [K03283]
- Pka-C1 (135790320): (RefSeq) cAMP-dependent protein kinase catalytic subunit 1 [K04345; EC 2.7.11.11]
- Sod1 (135801285): (RefSeq) superoxide dismutase [Cu-Zn] [K04565; EC 1.15.1.1]
- 135798392: ribosomal protein S6 kinase beta-2-like [K04688; EC 2.7.11.1]
- 135794025: histone deacetylase HDAC1 [K06067; EC 3.5.1.98]
- 135802258: histone deacetylase HDAC1 [K06067; EC 3.5.1.98]
- AMPKalpha (135799533): (RefSeq) 5'-AMP-activated protein kinase catalytic subunit alpha-2 [K07198; EC 2.7.11.31]
- Tor (135795905): serine/threonine-protein kinase mTOR [K07203; EC 2.7.11.1]
- 135790587: GTPase KRas [K07827]
- Atg5 (135803437): autophagy-related protein 5 [K08339]
